A KEGG organism pathway
Organism: Osmerus eperlanus (European smelt) (Eukaryotes > Animals > Fishes > other Teleostei)
Projected from a reference pathway through KEGG orthologs, so not all of it need apply to this organism.

[Reactions]
- Thiamin monophosphate => Thiamine. Thiamin monophosphate + H2O <=> Thiamine + Orthophosphate (R02135, EC 3.1.3.1). Catalysed by alkaline phosphatase: alpi.2 (134011109), alpi.1 (134011217), alpl (134021164), alp3 (134028675).
- Thiamine => Thiamin diphosphate. ATP + Thiamine <=> AMP + Thiamin diphosphate (R00619, EC 2.7.6.2). Catalysed by thiamine pyrophosphokinase: tpk1 (134034635).
- Thiamin diphosphate => Thiamin monophosphate. Thiamin diphosphate + H2O <=> Thiamin monophosphate + Orthophosphate (R00615, EC 3.6.1.15). Catalysed by nucleoside-triphosphatase: ntpcr (134022685).
- Thiamin triphosphate => Thiamin diphosphate. Thiamin triphosphate + H2O <=> Thiamin diphosphate + Orthophosphate (R00618, EC 3.6.1.28). Catalysed by thiamine-triphosphatase: thtpa (134035135).
- Thiamin diphosphate => Thiamin triphosphate. Thiamin diphosphate + ADP <=> Thiamin triphosphate + AMP (R11319, EC 2.7.4.3). Catalysed by adenylate kinase: ak2 (134006763), ak8 (134015109), ak4 (134015710), ak7b (134026786), ak5 (134036369), ak1 (134038984).
- [Enzyme]-cysteine + L-Cysteine => [Enzyme]-S-sulfanylcysteine. [Enzyme]-cysteine + L-Cysteine <=> [Enzyme]-S-sulfanylcysteine + L-Alanine (R07460, EC 2.8.1.7). Catalysed by cysteine desulfurase: nfs1 (134027750).

This pathway is Thiamine metabolism - Osmerus eperlanus (European smelt).
KEGG pathway oep00730
Class: Metabolism > Metabolism of cofactors and vitamins
